# Predicted complex CEP164-RNASEH2A-RNASEH2B-RNASEH2C
Organism: Homo sapiens
Complex Portal accession: CPX-10583

Components:
- RNASEH2A (Ribonuclease H2 subunit A, UniProt O75792)
- RNASEH2B (Ribonuclease H2 subunit B, UniProt Q5TBB1)
- RNASEH2C (Ribonuclease H2 subunit C, UniProt Q8TDP1)
- CEP164 (Centrosomal protein of 164 kDa, UniProt Q9UPV0)

hu.MAP: huMAP3_05575.1
Evidence: machine learning method evidence used in automatic assertion (ECO:0008004)